A KEGG organism pathway
Organism: Pyrococcus kukulkanii (Prokaryotes > Archaea > Methanobacteriota > Pyrococcus)
Genes are placed on KEGG's reference pathway by orthology. The organism may not use every step.
Only part of this genome's gene assignments is listed here.

## Genes
- TQ32_00400: nucleotidase [K03420]
- TQ32_09080: proteasome subunit alpha [K03432; EC 3.4.25.1]
- TQ32_00640: proteasome subunit beta [K03433; EC 3.4.25.1]
- TQ32_09665: proteasome subunit beta [K03433; EC 3.4.25.1]

Name of this pathway: Proteasome - Pyrococcus kukulkanii
KEGG pathway pyc03050
Class: Genetic Information Processing > Folding, sorting and degradation
